Pyrimidine biosynthesis in Aggregatimonas sangjinii F202Z8

Genome GCF_005943945.1 (Bacteroidota); 9 of 10 orthologous groups present.

- PyrB, Asparta (COG0540; Hte carbamoyltransferase, catalytic subunit): FGM00_RS04380 (WP_138851737.1, 310 aa)
- AllB, Dihydroorotase (COG0044; EC 3.5.2.3): FGM00_RS00080 (WP_138850947.1, 445 aa), FGM00_RS08430 (WP_138852476.1, 417 aa)
- PyrD, Dihydroorotate dehydrogenase (COG0167; EC 1.3.5.2): FGM00_RS12030 (WP_138853144.1, 347 aa)
- PyrE, Orotate phosphoribosyltransferase (COG0461; EC 2.4.2.10): FGM00_RS03305 (WP_138851542.1, 213 aa)
- PyrF, Orotidine-5'-phosphate decarboxylase (COG0284; EC 4.1.1.23): FGM00_RS12320 (WP_138853200.1, 272 aa)
- Adk, Adenylate kinase (COG0563; EC 2.7.4.3): FGM00_RS13665 (WP_138853450.1, 367 aa)
- PyrH, Uridylate kinase (COG0528; EC 2.7.4.22): FGM00_RS14480 (WP_138853596.1, 235 aa)
- Ndk, Nucleoside diphosphate kinase (COG0105; EC 2.7.4.6): FGM00_RS10335 (WP_138852835.1, 138 aa)
- PyrG, CTP synthase (UTP-ammonia lyase) (COG0504; EC 6.3.4.2): FGM00_RS03870 (WP_138851643.1, 545 aa)
Not found in this genome: PyrC (COG0418)
